L-arginine biosynthesis in Brenneria salicis ATCC 15712 = DSM 30166

Class: Amino-acid biosynthesis. Proteins placed by automatic annotation (unreviewed entries).

Sub-pathway: L-ornithine from N(2)-acetyl-L-ornithine (linear)
Step 1 of 1: acetylornithine deacetylase (EC 3.5.1.16). Genes: argE (DES54_13022, A0A366I2A2)
  N(2)-acetyl-L-ornithine + H2O = L-ornithine + acetate [RHEA:15941]

Sub-pathway: N(2)-acetyl-L-ornithine from L-glutamate
Step 1 of 4: amino-acid N-acetyltransferase (EC 2.3.1.1). Genes: argA (DES54_10755, A0A366I9E8)
  L-glutamate + acetyl-CoA = N-acetyl-L-glutamate + CoA + H(+) [RHEA:24292]
Step 2 of 4: acetylglutamate kinase (EC 2.7.2.8). Genes: argB (DES54_13020, A0A366I116)
  N-acetyl-L-glutamate + ATP = N-acetyl-L-glutamyl 5-phosphate + ADP [RHEA:14629]
Step 3 of 4: N-acetyl-gamma-glutamyl-phosphate reductase (EC 1.2.1.38). Genes: argC (DES54_13021, A0A366I381)
  N-acetyl-L-glutamate 5-semialdehyde + phosphate + NADP(+) = N-acetyl-L-glutamyl 5-phosphate + NADPH + H(+) [RHEA:21588]
Step 4 of 4: acetylornithine transaminase (EC 2.6.1.11); succinyldiaminopimelate transaminase (EC 2.6.1.17). Genes: argD (DES54_12536, A0A366I479)
  N(2)-acetyl-L-ornithine + 2-oxoglutarate = N-acetyl-L-glutamate 5-semialdehyde + L-glutamate [RHEA:18049]
  N-succinyl-(2S,6S)-2,6-diaminopimelate + 2-oxoglutarate = (S)-2-succinylamino-6-oxoheptanedioate + L-glutamate [RHEA:11960]

Sub-pathway: carbamoyl phosphate from bicarbonate
Step 1 of 1: carbamoyl-phosphate synthase (glutamine-hydrolyzing) (EC 6.3.5.5). Genes: carA (DES54_10645, A0A366I9M5)
  hydrogencarbonate + L-glutamine + 2 ATP + H2O = carbamoyl phosphate + L-glutamate + 2 ADP + phosphate + 2 H(+) [RHEA:18633]
  L-glutamine + H2O = L-glutamate + NH4(+) [RHEA:15889]
Step 1 of 1: carbamoyl-phosphate synthase (glutamine-hydrolyzing) (EC 6.3.5.5); carbamoyl-phosphate synthase (ammonia) (EC 6.3.4.16). Genes: carB (DES54_10646, A0A366I7G6)
  hydrogencarbonate + L-glutamine + 2 ATP + H2O = carbamoyl phosphate + L-glutamate + 2 ADP + phosphate + 2 H(+) [RHEA:18633]
  hydrogencarbonate + NH4(+) + 2 ATP = carbamoyl phosphate + 2 ADP + phosphate + 2 H(+) [RHEA:18029]

Sub-pathway: L-arginine from L-ornithine and carbamoyl phosphate
Step 2 of 3: argininosuccinate synthase (EC 6.3.4.5). Genes: argG (DES54_10812, A0A366I6H5)
  L-citrulline + L-aspartate + ATP = 2-(N(omega)-L-arginino)succinate + AMP + diphosphate + H(+) [RHEA:10932]
Step 3 of 3: argininosuccinate lyase (EC 4.3.2.1). Genes: argH (DES54_13019, A0A366I0L4)
  2-(N(omega)-L-arginino)succinate = fumarate + L-arginine [RHEA:24020]

Not placed at a step:
Other members. Genes: argR (DES54_1367, A0A366I1I7)
